One subsystem of EMBL GEMs Desulfobacterium vacuolatum DSM 3385, a genome-scale metabolic model of Desulfobacterium vacuolatum DSM 3385: 5 reactions and 7 genes.
The model file names no subsystems; reactions are grouped by the subsystem or pathway that their identifiers have in BiGG, VMH, KEGG or MetaCyc, so a group may be only a fragment of its pathway.

1. Glutaminase, EC 6.3.5.5
   L-Glutamine + H2O -> L-Glutamate + Ammonium  (periplasm)
   Genes: WP_084070112.1

2. Glutamine synthetase, EC 6.3.1.2
   ATP + L-Glutamate + Ammonium -> ADP + L-Glutamine + H+ + Phosphate  (cytosol)
   Genes: WP_084067106.1 or WP_084069941.1 or WP_084071044.1

3. Glutaminase, EC 6.3.5.5
   L-Glutamine + H2O -> L-Glutamate + Ammonium  (cytosol)
   Genes: WP_084069384.1 or WP_084070112.1

4. Glutamate dehydrogenase  NAD, EC 1.4.1.4
   L-Glutamate + H2O + Nicotinamide adenine dinucleotide -> 2-Oxoglutarate + H+ + Nicotinamide adenine dinucleotide - reduced + Ammonium  (cytosol)
   Genes: WP_084071460.1 or WP_084071462.1

5. Glutamate dehydrogenase (NADP), EC 1.4.1.4
   L-Glutamate + H2O + Nicotinamide adenine dinucleotide phosphate <-> 2-Oxoglutarate + H+ + Nicotinamide adenine dinucleotide phosphate - reduced + Ammonium  (cytosol)
   Genes: WP_084071462.1

Genes: WP_084067106.1, WP_084069941.1, WP_084071044.1, WP_084071460.1, WP_084071462.1, WP_084069384.1, WP_084070112.1

Subsystem: Glutamate metabolism